AGORA2 Enterococcus phoeniculicola ATCC BAA 412: Methionine and cysteine metabolism
Organism: Enterococcus phoeniculicola ATCC BAA 412
14 reactions and 22 genes.

1. Adenosylhomocysteinase (AHC), EC 3.3.1.1
   S-Adenosyl-L-homocysteine + Water ⇌ Adenosine + L-homocysteine  (cytosol)
   Genes: g.30366.CDS.1511

2. Cystathionine Beta-Synthase (CYSTS), EC 4.2.1.22
   L-homocysteine + L-serine → L-cystathionine + Water  (cytosol)
   Genes: 1158610.4.1959_5.peg

3. cystathionine b-lyase (CYSTL), EC 4.4.1.8
   L-cystathionine + Water → L-homocysteine + Ammonium + Pyruvate  (cytosol)
   Genes: 1158610.4.1392_18.peg

4. 5 methyltetrahydropteroyltriglutamate homocysteine S methyltransferase (MTHPTGHM), EC 2.1.1.14
   5 Methyltetrahydropteroyltri L glutamate + L-homocysteine → L-methionine + Tetrahydropteroyltri L glutamate  (cytosol)
   Genes: 1158610.4.382_20.peg or 1158610.4.46_20.peg or 1158610.4.779_20.peg

5. Methionine Adenosyltransferase (METAT), EC 2.5.1.6
   ATP + Water + L-methionine → S-Adenosyl-L-methionine + hydrogenphosphate + Diphosphate  (cytosol)
   Genes: g.30366.CDS.3150

6. L-methionine-S-oxide reductase, reversible (METSOXR1r), EC 1.8.4.13, 1.8.4.14
   L-Methionine Sulfoxide + Reduced thioredoxin ⇌ Water + L-methionine + Oxidized thioredoxin  (cytosol)
   Genes: g.30366.CDS.3450 or g.30366.CDS.3511

7. cysteine synthase (Thiosulfate) (CYSS3r), EC 2.5.1.47
   O-Acetyl-L-serine + Reduced thioredoxin + thiosulfate(2-) ⇌ Acetate + L-cysteine + proton + Sulfite + Oxidized thioredoxin  (cytosol)
   Genes: 1158610.3.peg.944

8. Cysteine Desulfhydrase (CYSDS), EC 4.4.1.1
   L-cysteine + Water → Hydrogen sulfide + Ammonium + Pyruvate  (cytosol)
   Genes: g.30366.CDS.1253

9. cysteine synthase (CYSS), EC 2.5.1.47
   O-Acetyl-L-serine + Hydrogen sulfide → Acetate + L-cysteine + proton  (cytosol)
   Genes: 1158610.4.1959_5.peg

10. S-adenosylhomocysteine nucleosidase reversible (AHCYSNS_r), EC 3.2.2.9
   S-Adenosyl-L-homocysteine + Water ⇌ Adenine + S-Ribosyl-L-homocysteine  (cytosol)
   Genes: g.30366.CDS.908 and g.30366.CDS.908

11. S-ribosylhomocysteine cleavage enzyme (RHCCE), EC 4.4.1.21
   S-Ribosyl-L-homocysteine → 4,5-dihydroxy-2,3-pentanedione + L-homocysteine  (cytosol)
   Genes: g.30366.CDS.2994 or g.30366.CDS.441

12. 3-Mercaptolactate:NAD+ Oxidoreductase (MCLOR), EC 1.1.1.27
   3-Mercaptolactate + Nicotinamide adenine dinucleotide ⇌ proton + 3-mercaptopyruvate + Nicotinamide adenine dinucleotide - reduced  (cytosol)
   Genes: g.30366.CDS.3522

13. Serine acetyltransferase (EC 2.3.1.30) (SERATi)
   Acetyl-CoA + L-serine → O-Acetyl-L-serine + Coenzyme A  (cytosol)
   Genes: 1158610.4.1995_3.peg or 1158610.4.3280_4.peg or 1158610.4.3336_1.peg

14. L-Serine Ammonia-Lyase Ec:4.3.1.17 (r0060)
   L-serine → Ammonium + Pyruvate  (cytosol)
   Genes: (g.30366.CDS.2524 or g.30366.CDS.800) and (g.30366.CDS.904 or g.30366.CDS.2385)

Genes: g.30366.CDS.1511, g.30366.CDS.908, g.30366.CDS.1253, 1158610.4.1959_5.peg, 1158610.3.peg.944, 1158610.4.1392_18.peg, g.30366.CDS.3522, g.30366.CDS.3150, g.30366.CDS.3450, g.30366.CDS.3511, 1158610.4.382_20.peg, 1158610.4.46_20.peg, 1158610.4.779_20.peg, g.30366.CDS.2994, g.30366.CDS.441, 1158610.4.1995_3.peg, 1158610.4.3280_4.peg, 1158610.4.3336_1.peg, g.30366.CDS.2524, g.30366.CDS.800, g.30366.CDS.904, g.30366.CDS.2385